UDP-alpha-D-glucuronate biosynthesis in Marivivens niveibacter

Class: Nucleotide-sugar biosynthesis. Proteins placed by automatic annotation (unreviewed entries).

Sub-pathway: UDP-alpha-D-glucuronate from UDP-alpha-D-glucose
Step 1 of 1: UDP-glucose 6-dehydrogenase (EC 1.1.1.22). Genes: BVC71_09500 (A0A251WX46)
  UDP-alpha-D-glucose + 2 NAD(+) + H2O = UDP-alpha-D-glucuronate + 2 NADH + 3 H(+) [RHEA:23596]
